Cell adhesion molecules - Falco rusticolus (gyrfalcon)
KEGG pathway frs04514
Organism: Falco rusticolus (gyrfalcon) (Eukaryotes > Animals > Birds > Falconiformes)
The steps and any description are KEGG's general ones. This genome's genes are matched to them by orthology.
Only part of this genome's gene assignments is listed here.
Class: Environmental Information Processing > Signaling molecules and interaction

## Interactions and regulation (reference wiring, genes placed by orthology)
* Key: -> activation, -| inhibition, => induced expression, =| repressed expression, --- binding, -+- dissociation, ..> indirect effect, -/- lost interaction, ... state change.
* CLDN3 group (CLDN3, CLDN5, CLDN34, CLDN10, CLDN14, CLDN19, CLDN12, CLDN20, CLDN23, CLDN1, CLDN16, CLDN18, CLDN11, CLDN2, CLDN25, 119142358 [CLDN], 119142360 [CLDN], 119143342 [CLDN], 119143630 [CLDN], 119153151 [CLDN], 119154154 [CLDN], 119156745 [CLDN]) --- CLDN3 group
* OCLN --- OCLN
* F11R --- F11R; ITGB2
* NECTIN3 --- NECTIN1
* VSIR -> IGSF11
* F11R --- JAM2; JAM3
* JAM3 --- JAM2; JAM3
* JAM2 --- JAM2; JAM3
* CDH5 --- CDH5
* JAM3 --- ITGB2
* NCAM2/NCAM1 --- NCAM2/NCAM1
* NEGR1 --- NEGR1
* NFASC --- the complex of CNTNAP1 + CNTN1
* NECTIN1 -> NECTIN1
* CDH1 -> CDH1
* CD99/CD99L2 --- CD99/CD99L2
* JAM2 --- the complex of ITGB1 + ITGA4
* LRRC4C -> NTNG1
* MPZ --- MPZ
* CDH1 --- CDH1
* JAM3 --- ITGB2
* CNTN1 -> NRCAM
* NCAM2/NCAM1 -> NCAM2/NCAM1
* CADM3 --- CADM3
* PTPRM --- PTPRM
* NFASC --- the complex of CNTNAP1 + CNTN1
* 119157921 [CDH3] --- 119157921 [CDH3]
* CDH4 -> CDH4
* CDH15 --- CDH15

## Genes
* CD40 (119155044): tumor necrosis factor receptor superfamily member 5 [K03160]
* CDH1 (119157912): cadherin 1, type 1, E-cadherin [K05689]
* PTPRM (119144839): receptor-type tyrosine-protein phosphatase mu [K05693; EC 3.1.3.48]
* PTPRF (119155224): receptor-type tyrosine-protein phosphatase F [K05695; EC 3.1.3.48]
* ITGB1 (119146355): integrin beta 1 [K05719]
* NECTIN1 (119158151): poliovirus receptor-related protein 1 [K06081]
* 119142358: claudin [K06087]
* CLDN3 (119142359): claudin [K06087]
* 119142360: claudin [K06087]
* CLDN5 (119142526): claudin [K06087]
* CLDN34 (119142678): claudin [K06087]
* 119143342: claudin [K06087]
* CLDN10 (119143465): claudin [K06087]
* CLDN14 (119143534): claudin [K06087]
* 119143630: claudin [K06087]
* CLDN19 (119144697): claudin [K06087]
* CLDN12 (119146902): claudin [K06087]
* CLDN20 (119149636): claudin [K06087]
* 119153151: claudin [K06087]
* CLDN23 (119153724): claudin [K06087]
* 119154154: claudin [K06087]
* CLDN1 (119156714): claudin [K06087]
* 119156745: claudin [K06087]
* CLDN16 (119156877): claudin [K06087]
* CLDN18 (119157027): claudin [K06087]
* CLDN11 (119157062): claudin [K06087]
* CLDN2 (119157462): claudin [K06087]
* CLDN25 (119158282): claudin [K06087]
* OCLN (119146225): occludin [K06088]
* F11R (119159236): junctional adhesion molecule 1 [K06089]
* SDC1 (119149736): syndecan 1 [K06257]
* ITGB2 (119152240): integrin beta 2 [K06464]
* CD28 (119152954): CD28 antigen [K06470]
* PTPRC (119155518): receptor-type tyrosine-protein phosphatase C [K06478; EC 3.1.3.48]
* ITGA4 (119152023): integrin alpha 4 [K06483]
* ITGA6 (119152184): integrin alpha 6 [K06485]
* ITGAV (119152194): integrin alpha V [K06487]
* NCAM2 (119143702): neural cell adhesion molecule [K06491]
* NCAM1 (119158189): neural cell adhesion molecule [K06491]
* CD99 (119143243): CD99 antigen [K06520]
* CD99L2 (119157353): CD99 antigen [K06520]
* CDH5 (119157796): cadherin 5, type 2, VE-cadherin [K06533]
* CTLA4 (119152476): cytotoxic T-lymphocyte-associated protein 4 [K06538]
* ITGA8 (119147254): integrin alpha 8 [K06584]
* ITGA9 (119146803): integrin alpha 9 [K06585]
* ITGB8 (119145816): integrin beta 8 [K06591]
* NECTIN3 (119143688): poliovirus receptor-related protein 3 [K06592]
* 119152963: inducible T-cell co-stimulator [K06713]
* JAM2 (119143451): junctional adhesion molecule 2 [K06735]
* 119141512: programmed cell death 1 ligand 1 [K06745]
* CD276 (119151656): immune costimulatory protein B7-H3 [K06746]
* NRCAM (119148928): neuronal cell adhesion molecule [K06756]
* NFASC (119158425): neurofascin [K06757]
* CNTN1 (119149136): contactin 1 [K06759]
* MPZ (119159234): myelin protein zero [K06770]
* NEGR1 (119155711): neuronal growth regulator 1 [K06775]
* CADM3 (119140100): cell adhesion molecule 3 [K06780]
* JAM3 (119158148): junctional adhesion molecule 3 [K06785]
* CXADR (119143496): coxsackievirus and adenovirus receptor [K06788]
* IGSF11 (119149273): immunoglobulin superfamily, member 11 [K06791]
* 119157921: cadherin 3, type 1, P-cadherin [K06796]
* CDH4 (119154394): cadherin 4, type 1, R-cadherin [K06797]
* CDH15 (119157983): cadherin 15, M-cadherin [K06809]
* GLG1 (119157672): Golgi apparatus protein 1 [K06816]
* NLGN4X (119143774): neuroligin [K07378]
* NLGN1 (119156667): neuroligin [K07378]
* NLGN3 (119157298): neuroligin [K07378]
* CNTNAP1 (119159074): contactin associated protein 1 [K07379]
* NTNG1 (119155299): netrin-G1 [K07522]
* LRRC4C (119151787): netrin-G1 ligand [K07523]
* SDC3 (119145498): syndecan 3 [K16337]
* SDC4 (119154684): syndecan 4 [K16338]
* NTNG2 (119154099): netrin-G2 [K16359]
* VSIR (119153665): V-type immunoglobulin domain-containing suppressor of T-cell activation [K23268]
* SLITRK1 (119143874): SLIT and NTRK-like protein 1 [K25832]
* SLITRK2 (119157541): SLIT and NTRK-like protein 2 [K25833]
* SLITRK3 (119156624): SLIT and NTRK-like protein 3 [K25834]
* SLITRK6 (119143693): SLIT and NTRK-like protein 6 [K25837]
